Phenylalanine metabolism - Escherichia fergusonii
KEGG pathway efe00360
Organism: Escherichia fergusonii (Prokaryotes > Bacteria > Enterobacteria > Escherichia)
Projected from a reference pathway through KEGG orthologs, so not all of it need apply to this organism.
Class: Metabolism > Amino acid metabolism

Phenylacetate degradation, phenylaxetate => acetyl-CoA/succinyl-CoA (module M00878, complete in this genome)
Step 1: Phenylacetic acid => Phenylacetyl-CoA. ATP + Phenylacetic acid + CoA <=> AMP + Diphosphate + Phenylacetyl-CoA (R02539, EC 6.2.1.30). Catalysed by phenylacetate-CoA ligase: paaK (EFER_1598).
Step 2: Phenylacetyl-CoA => 2-(1,2-Epoxy-1,2-dihydrophenyl)acetyl-CoA. Phenylacetyl-CoA + Oxygen + NADPH + H+ <=> 2-(1,2-Epoxy-1,2-dihydrophenyl)acetyl-CoA + H2O + NADP+ (R09838, EC 1.14.13.149). Catalysed by ring-1,2-phenylacetyl-CoA epoxidase subunit PaaA: paaA (EFER_1608); ring-1,2-phenylacetyl-CoA epoxidase subunit PaaB: paaB (EFER_1607); ring-1,2-phenylacetyl-CoA epoxidase subunit PaaC: paaC (EFER_1606); ring-1,2-phenylacetyl-CoA epoxidase subunit PaaD: paaD (EFER_1605); ring-1,2-phenylacetyl-CoA epoxidase subunit PaaE: paaJ (EFER_1604).
Step 3: 2-(1,2-Epoxy-1,2-dihydrophenyl)acetyl-CoA <=> 2-Oxepin-2(3H)-ylideneacetyl-CoA (R09837, EC 5.3.3.18). Catalysed by 2-(1,2-epoxy-1,2-dihydrophenyl)acetyl-CoA isomerase: paaG (EFER_1602).
Step 4: 2-Oxepin-2(3H)-ylideneacetyl-CoA => 3-Oxo-5,6-dehydrosuberyl-CoA semialdehyde. 2-Oxepin-2(3H)-ylideneacetyl-CoA + H2O <=> 3-Oxo-5,6-dehydrosuberyl-CoA semialdehyde (R09836, EC 3.3.2.12). Catalysed by oxepin-CoA hydrolase / 3-oxo-5,6-dehydrosuberyl-CoA semialdehyde dehydrogenase: maoC (EFER_1609).
Step 5: 3-Oxo-5,6-dehydrosuberyl-CoA semialdehyde => 3-Oxo-5,6-dehydrosuberyl-CoA. 3-Oxo-5,6-dehydrosuberyl-CoA semialdehyde + NADP+ + H2O <=> 3-Oxo-5,6-dehydrosuberyl-CoA + NADPH + H+ (R09820, EC 1.2.1.91). Catalysed by oxepin-CoA hydrolase / 3-oxo-5,6-dehydrosuberyl-CoA semialdehyde dehydrogenase: maoC.
Step 6: 3-Oxo-5,6-dehydrosuberyl-CoA => 5-Carboxy-2-pentenoyl-CoA. 3-Oxo-5,6-dehydrosuberyl-CoA + CoA <=> 5-Carboxy-2-pentenoyl-CoA + Acetyl-CoA (R09839, EC 2.3.1.223). Catalysed by 3-oxo-5,6-didehydrosuberyl-CoA/3-oxoadipyl-CoA thiolase: paaE (EFER_1599); 2-(1,2-epoxy-1,2-dihydrophenyl)acetyl-CoA isomerase: paaG.
Step 7: 5-Carboxy-2-pentenoyl-CoA => (3S)-3-Hydroxyadipyl-CoA. 5-Carboxy-2-pentenoyl-CoA + H2O <=> (3S)-3-Hydroxyadipyl-CoA (R06942, EC 4.2.1.17). Catalysed by enoyl-CoA hydratase: paaF (EFER_1603).
Step 8: (3S)-3-Hydroxyadipyl-CoA => 3-Oxoadipyl-CoA. (3S)-3-Hydroxyadipyl-CoA + NAD+ <=> 3-Oxoadipyl-CoA + NADH + H+ (R06941, EC 1.1.1.157). Catalysed by 3-hydroxybutyryl-CoA dehydrogenase: paaH (EFER_1601).
Step 9: 3-Oxoadipyl-CoA => Succinyl-CoA. Succinyl-CoA + Acetyl-CoA <=> CoA + 3-Oxoadipyl-CoA (R00829, EC 2.3.1.174). Catalysed by 3-oxo-5,6-didehydrosuberyl-CoA/3-oxoadipyl-CoA thiolase: paaE.

Further reactions
* Phenylacetyl-CoA => Phenylacetic acid. Phenylacetyl-CoA + H2O <=> Phenylacetic acid + CoA (R09840, EC 3.1.2.-). Catalysed by acyl-CoA thioesterase: paaI (EFER_1600).
* Phenyllactate <=> Phenylpyruvate. Phenyllactate + NAD+ <=> Phenylpyruvate + NADH + H+ (R01370, EC 1.1.1.237). Catalysed by hydroxycarboxylate dehydrogenase B: ybiC (EFER_2307).
* Phenylpyruvate <=> L-Phenylalanine. L-Phenylalanine + 2-Oxoglutarate <=> Phenylpyruvate + L-Glutamate (R00694, EC 2.6.1.1, 2.6.1.57, 2.6.1.9). Catalysed by aspartate aminotransferase: aspC (EFER_1072); histidinol-phosphate aminotransferase: hisC (EFER_2104); aromatic-amino-acid transaminase: tyrB (EFER_4146).
* D-Phenylalanine => Phenylpyruvate. D-Phenylalanine + H2O + Quinone <=> Phenylpyruvate + Ammonia + Hydroquinone (R01374, EC 1.4.5.1). Catalysed by D-amino-acid dehydrogenase: dadA (EFER_1766), dadA (EFER_1149).
* Phenylacetaldehyde <=> Phenylacetic acid. Phenylacetaldehyde + NAD+ + H2O <=> Phenylacetic acid + NADH + H+ (R02536, EC 1.2.1.39). Catalysed by phenylacetaldehyde dehydrogenase: feaB (EFER_1612).
* 2-Phenylacetamide => Phenylacetic acid. 2-Phenylacetamide + H2O <=> Phenylacetic acid + Ammonia (R02540, EC 3.5.1.4). Catalysed by amidase: EFER_0794.
* L-Phenylalanine => N-Acetyl-L-phenylalanine. Acetyl-CoA + L-Phenylalanine <=> CoA + N-Acetyl-L-phenylalanine (R00693, EC 2.3.1.53). Catalysed by L-phenylalanine/L-methionine N-acetyltransferase: yhhY (EFER_3417).
* L-Phenylalanine => 2-Phenylacetamide. L-Phenylalanine + Oxygen <=> 2-Phenylacetamide + CO2 (R00698, EC 1.11.1.21). Catalysed by catalase-peroxidase: katG (EFER_3820).
* Phenethylamine <=> Phenylacetaldehyde. Phenethylamine + Oxygen + H2O <=> Phenylacetaldehyde + Ammonia + Hydrogen peroxide (R02613, EC 1.4.3.21). Catalysed by primary-amine oxidase: tynA (EFER_1611).
* Phenyllactate <=> Phenylpyruvate. Phenyllactate + NADP+ <=> Phenylpyruvate + NADPH + H+ (R01371, EC 1.1.1.237). Catalysed by hydroxycarboxylate dehydrogenase B: ybiC.

Modules complete in this genome
* Phenylacetate degradation, phenylaxetate => acetyl-CoA/succinyl-CoA (M00878)
